# Fatty acid biosynthesis - Kaistella daneshvariae
KEGG pathway kda00061
Organism: Kaistella daneshvariae (Prokaryotes > Bacteria > Bacteroidota > Kaistella)
Derived from the reference map by orthology, which does not show that the pathway is active here.
Only part of this genome's gene assignments is listed here.
Class: Metabolism > Lipid metabolism

[Fatty acid biosynthesis, elongation (module M00083, complete in this genome)]
1) Acetyl-[acyl-carrier protein] + Malonyl-[acyl-carrier protein] => Acetoacetyl-[acp]. Acetyl-[acyl-carrier protein] + Malonyl-[acyl-carrier protein] <=> Acetoacetyl-[acp] + CO2 + Acyl-carrier protein (R04355, EC 2.3.1.179, 2.3.1.41). Catalysed by 3-oxoacyl-[acyl-carrier-protein] synthase I: EIB71_08835; 3-oxoacyl-[acyl-carrier-protein] synthase II: fabF (EIB71_05970).
2) Acetoacetyl-[acp] <=> (3R)-3-Hydroxybutanoyl-[acyl-carrier protein]. (3R)-3-Hydroxybutanoyl-[acyl-carrier protein] + NADP+ <=> Acetoacetyl-[acp] + NADPH + H+ (R04533, EC 1.1.1.100). Catalysed by 3-oxoacyl-[acyl-carrier protein] reductase: fabG (EIB71_04555), EIB71_09490.
3) (3R)-3-Hydroxybutanoyl-[acyl-carrier protein] <=> But-2-enoyl-[acyl-carrier protein]. (3R)-3-Hydroxybutanoyl-[acyl-carrier protein] <=> But-2-enoyl-[acyl-carrier protein] + H2O (R04428, EC 4.2.1.59). Catalysed by 3-hydroxyacyl-[acyl-carrier-protein] dehydratase: EIB71_08840; UDP-3-O-[3-hydroxymyristoyl] N-acetylglucosamine deacetylase / 3-hydroxyacyl-[acyl-carrier-protein] dehydratase: EIB71_02225.
4) But-2-enoyl-[acyl-carrier protein] <=> Butyryl-[acp]. Butyryl-[acp] + NAD+ <=> But-2-enoyl-[acyl-carrier protein] + NADH + H+ (R04429, EC 1.3.1.9). Catalysed by enoyl-[acyl-carrier protein] reductase I: EIB71_03775; enoyl-[acyl-carrier protein] reductase II: EIB71_07930. Alternatively: Butyryl-[acp] + NADP+ <=> But-2-enoyl-[acyl-carrier protein] + NADPH + H+ (R04430, EC 1.3.1.10, 1.3.1.104). Catalysed by enoyl-[acyl-carrier protein] reductase I: EIB71_03775; enoyl-[acyl-carrier protein] reductase III: EIB71_08845.
5) Butyryl-[acp] + Malonyl-[acyl-carrier protein] => 3-Oxohexanoyl-[acp]. Butyryl-[acp] + Malonyl-[acyl-carrier protein] <=> 3-Oxohexanoyl-[acp] + CO2 + Acyl-carrier protein (R04952, EC 2.3.1.179, 2.3.1.41). Catalysed by 3-oxoacyl-[acyl-carrier-protein] synthase I: EIB71_08835; 3-oxoacyl-[acyl-carrier-protein] synthase II: fabF.
6) 3-Oxohexanoyl-[acp] <=> (3R)-3-Hydroxyhexanoyl-[acyl-carrier protein]. (3R)-3-Hydroxyhexanoyl-[acyl-carrier protein] + NADP+ <=> 3-Oxohexanoyl-[acp] + NADPH + H+ (R04953, EC 1.1.1.100). Catalysed by 3-oxoacyl-[acyl-carrier protein] reductase: fabG, EIB71_09490.
7) (3R)-3-Hydroxyhexanoyl-[acyl-carrier protein] <=> trans-Hex-2-enoyl-[acp]. (3R)-3-Hydroxyhexanoyl-[acyl-carrier protein] <=> trans-Hex-2-enoyl-[acp] + H2O (R04954, EC 4.2.1.59). Catalysed by 3-hydroxyacyl-[acyl-carrier-protein] dehydratase: EIB71_08840; UDP-3-O-[3-hydroxymyristoyl] N-acetylglucosamine deacetylase / 3-hydroxyacyl-[acyl-carrier-protein] dehydratase: EIB71_02225.
8) trans-Hex-2-enoyl-[acp] <=> Hexanoyl-[acp]. Hexanoyl-[acp] + NAD+ <=> trans-Hex-2-enoyl-[acp] + NADH + H+ (R04955, EC 1.3.1.9). Catalysed by enoyl-[acyl-carrier protein] reductase I: EIB71_03775; enoyl-[acyl-carrier protein] reductase II: EIB71_07930. Alternatively: Hexanoyl-[acp] + NADP+ <=> trans-Hex-2-enoyl-[acp] + NADPH + H+ (R04956, EC 1.3.1.10, 1.3.1.104). Catalysed by enoyl-[acyl-carrier protein] reductase I: EIB71_03775; enoyl-[acyl-carrier protein] reductase III: EIB71_08845.
9) Hexanoyl-[acp] + Malonyl-[acyl-carrier protein] => 3-Oxooctanoyl-[acp]. Hexanoyl-[acp] + Malonyl-[acyl-carrier protein] <=> 3-Oxooctanoyl-[acp] + CO2 + Acyl-carrier protein (R04957, EC 2.3.1.179, 2.3.1.41). Catalysed by 3-oxoacyl-[acyl-carrier-protein] synthase I: EIB71_08835; 3-oxoacyl-[acyl-carrier-protein] synthase II: fabF.
10) 3-Oxooctanoyl-[acp] <=> (3R)-3-Hydroxyoctanoyl-[acyl-carrier protein]. (3R)-3-Hydroxyoctanoyl-[acyl-carrier protein] + NADP+ <=> 3-Oxooctanoyl-[acp] + NADPH + H+ (R04536, EC 1.1.1.100). Catalysed by 3-oxoacyl-[acyl-carrier protein] reductase: fabG, EIB71_09490.
11) (3R)-3-Hydroxyoctanoyl-[acyl-carrier protein] <=> trans-Oct-2-enoyl-[acp]. (3R)-3-Hydroxyoctanoyl-[acyl-carrier protein] <=> trans-Oct-2-enoyl-[acp] + H2O (R04537, EC 4.2.1.59). Catalysed by 3-hydroxyacyl-[acyl-carrier-protein] dehydratase: EIB71_08840; UDP-3-O-[3-hydroxymyristoyl] N-acetylglucosamine deacetylase / 3-hydroxyacyl-[acyl-carrier-protein] dehydratase: EIB71_02225.
12) trans-Oct-2-enoyl-[acp] <=> Octanoyl-[acp]. Octanoyl-[acp] + NAD+ <=> trans-Oct-2-enoyl-[acp] + NADH + H+ (R04958, EC 1.3.1.9). Catalysed by enoyl-[acyl-carrier protein] reductase I: EIB71_03775; enoyl-[acyl-carrier protein] reductase II: EIB71_07930. Alternatively: Octanoyl-[acp] + NADP+ <=> trans-Oct-2-enoyl-[acp] + NADPH + H+ (R04959, EC 1.3.1.10, 1.3.1.104). Catalysed by enoyl-[acyl-carrier protein] reductase I: EIB71_03775; enoyl-[acyl-carrier protein] reductase III: EIB71_08845.
13) Octanoyl-[acp] + Malonyl-[acyl-carrier protein] => 3-Oxodecanoyl-[acp]. Octanoyl-[acp] + Malonyl-[acyl-carrier protein] <=> 3-Oxodecanoyl-[acp] + CO2 + Acyl-carrier protein (R04960, EC 2.3.1.179, 2.3.1.41). Catalysed by 3-oxoacyl-[acyl-carrier-protein] synthase I: EIB71_08835; 3-oxoacyl-[acyl-carrier-protein] synthase II: fabF.
14) 3-Oxodecanoyl-[acp] <=> (3R)-3-Hydroxydecanoyl-[acyl-carrier protein]. (3R)-3-Hydroxydecanoyl-[acyl-carrier protein] + NADP+ <=> 3-Oxodecanoyl-[acp] + NADPH (R04534, EC 1.1.1.100). Catalysed by 3-oxoacyl-[acyl-carrier protein] reductase: fabG, EIB71_09490.
15) (3R)-3-Hydroxydecanoyl-[acyl-carrier protein] <=> trans-Dec-2-enoyl-[acp]. (3R)-3-Hydroxydecanoyl-[acyl-carrier protein] <=> trans-Dec-2-enoyl-[acp] + H2O (R04535, EC 4.2.1.59). Catalysed by 3-hydroxyacyl-[acyl-carrier-protein] dehydratase: EIB71_08840; UDP-3-O-[3-hydroxymyristoyl] N-acetylglucosamine deacetylase / 3-hydroxyacyl-[acyl-carrier-protein] dehydratase: EIB71_02225.
16) trans-Dec-2-enoyl-[acp] <=> Decanoyl-[acp]. Decanoyl-[acp] + NAD+ <=> trans-Dec-2-enoyl-[acp] + NADH + H+ (R04961, EC 1.3.1.9). Catalysed by enoyl-[acyl-carrier protein] reductase I: EIB71_03775; enoyl-[acyl-carrier protein] reductase II: EIB71_07930. Alternatively: Decanoyl-[acp] + NADP+ <=> trans-Dec-2-enoyl-[acp] + NADPH + H+ (R04962, EC 1.3.1.10, 1.3.1.104). Catalysed by enoyl-[acyl-carrier protein] reductase I: EIB71_03775; enoyl-[acyl-carrier protein] reductase III: EIB71_08845.
17) Decanoyl-[acp] + Malonyl-[acyl-carrier protein] => 3-Oxododecanoyl-[acp]. Decanoyl-[acp] + Malonyl-[acyl-carrier protein] <=> 3-Oxododecanoyl-[acp] + CO2 + Acyl-carrier protein (R04963, EC 2.3.1.179, 2.3.1.41). Catalysed by 3-oxoacyl-[acyl-carrier-protein] synthase I: EIB71_08835; 3-oxoacyl-[acyl-carrier-protein] synthase II: fabF.
18) 3-Oxododecanoyl-[acp] <=> (3R)-3-Hydroxydodecanoyl-[acyl-carrier protein]. (3R)-3-Hydroxydodecanoyl-[acyl-carrier protein] + NADP+ <=> 3-Oxododecanoyl-[acp] + NADPH + H+ (R04964, EC 1.1.1.100). Catalysed by 3-oxoacyl-[acyl-carrier protein] reductase: fabG, EIB71_09490.
19) (3R)-3-Hydroxydodecanoyl-[acyl-carrier protein] <=> trans-Dodec-2-enoyl-[acp]. (3R)-3-Hydroxydodecanoyl-[acyl-carrier protein] <=> trans-Dodec-2-enoyl-[acp] + H2O (R04965, EC 4.2.1.59). Catalysed by 3-hydroxyacyl-[acyl-carrier-protein] dehydratase: EIB71_08840; UDP-3-O-[3-hydroxymyristoyl] N-acetylglucosamine deacetylase / 3-hydroxyacyl-[acyl-carrier-protein] dehydratase: EIB71_02225.
20) trans-Dodec-2-enoyl-[acp] <=> Dodecanoyl-[acyl-carrier protein]. Dodecanoyl-[acyl-carrier protein] + NAD+ <=> trans-Dodec-2-enoyl-[acp] + NADH + H+ (R04724, EC 1.3.1.9). Catalysed by enoyl-[acyl-carrier protein] reductase I: EIB71_03775; enoyl-[acyl-carrier protein] reductase II: EIB71_07930. Alternatively: Dodecanoyl-[acyl-carrier protein] + NADP+ <=> trans-Dodec-2-enoyl-[acp] + NADPH + H+ (R04725, EC 1.3.1.10, 1.3.1.104). Catalysed by enoyl-[acyl-carrier protein] reductase I: EIB71_03775; enoyl-[acyl-carrier protein] reductase III: EIB71_08845.
21) Dodecanoyl-[acyl-carrier protein] + Malonyl-[acyl-carrier protein] => 3-Oxotetradecanoyl-[acp]. Dodecanoyl-[acyl-carrier protein] + Malonyl-[acyl-carrier protein] <=> 3-Oxotetradecanoyl-[acp] + CO2 + Acyl-carrier protein (R04726, EC 2.3.1.179, 2.3.1.41). Catalysed by 3-oxoacyl-[acyl-carrier-protein] synthase I: EIB71_08835; 3-oxoacyl-[acyl-carrier-protein] synthase II: fabF.
22) 3-Oxotetradecanoyl-[acp] <=> (3R)-3-Hydroxytetradecanoyl-[acyl-carrier protein]. (3R)-3-Hydroxytetradecanoyl-[acyl-carrier protein] + NADP+ <=> 3-Oxotetradecanoyl-[acp] + NADPH + H+ (R04566, EC 1.1.1.100). Catalysed by 3-oxoacyl-[acyl-carrier protein] reductase: fabG, EIB71_09490.
23) (3R)-3-Hydroxytetradecanoyl-[acyl-carrier protein] <=> trans-Tetradec-2-enoyl-[acp]. (3R)-3-Hydroxytetradecanoyl-[acyl-carrier protein] <=> trans-Tetradec-2-enoyl-[acp] + H2O (R04568, EC 4.2.1.59). Catalysed by 3-hydroxyacyl-[acyl-carrier-protein] dehydratase: EIB71_08840; UDP-3-O-[3-hydroxymyristoyl] N-acetylglucosamine deacetylase / 3-hydroxyacyl-[acyl-carrier-protein] dehydratase: EIB71_02225.
24) trans-Tetradec-2-enoyl-[acp] <=> Tetradecanoyl-[acp]. Tetradecanoyl-[acp] + NAD+ <=> trans-Tetradec-2-enoyl-[acp] + NADH + H+ (R04966, EC 1.3.1.9). Catalysed by enoyl-[acyl-carrier protein] reductase I: EIB71_03775; enoyl-[acyl-carrier protein] reductase II: EIB71_07930. Alternatively: Tetradecanoyl-[acp] + NADP+ <=> trans-Tetradec-2-enoyl-[acp] + NADPH + H+ (R04967, EC 1.3.1.10, 1.3.1.104). Catalysed by enoyl-[acyl-carrier protein] reductase I: EIB71_03775; enoyl-[acyl-carrier protein] reductase III: EIB71_08845.
25) Tetradecanoyl-[acp] + Malonyl-[acyl-carrier protein] => 3-Oxohexadecanoyl-[acp]. Tetradecanoyl-[acp] + Malonyl-[acyl-carrier protein] <=> 3-Oxohexadecanoyl-[acp] + CO2 + Acyl-carrier protein (R04968, EC 2.3.1.179, 2.3.1.41). Catalysed by 3-oxoacyl-[acyl-carrier-protein] synthase I: EIB71_08835; 3-oxoacyl-[acyl-carrier-protein] synthase II: fabF.
26) 3-Oxohexadecanoyl-[acp] <=> (3R)-3-Hydroxypalmitoyl-[acyl-carrier protein]. (3R)-3-Hydroxypalmitoyl-[acyl-carrier protein] + NADP+ <=> 3-Oxohexadecanoyl-[acp] + NADPH + H+ (R04543, EC 1.1.1.100). Catalysed by 3-oxoacyl-[acyl-carrier protein] reductase: fabG, EIB71_09490.
27) (3R)-3-Hydroxypalmitoyl-[acyl-carrier protein] <=> trans-Hexadec-2-enoyl-[acp]. (3R)-3-Hydroxypalmitoyl-[acyl-carrier protein] <=> trans-Hexadec-2-enoyl-[acp] + H2O (R04544, EC 4.2.1.59). Catalysed by 3-hydroxyacyl-[acyl-carrier-protein] dehydratase: EIB71_08840; UDP-3-O-[3-hydroxymyristoyl] N-acetylglucosamine deacetylase / 3-hydroxyacyl-[acyl-carrier-protein] dehydratase: EIB71_02225.
28) trans-Hexadec-2-enoyl-[acp] <=> Hexadecanoyl-[acp]. Hexadecanoyl-[acp] + NAD+ <=> trans-Hexadec-2-enoyl-[acp] + NADH + H+ (R04969, EC 1.3.1.9). Catalysed by enoyl-[acyl-carrier protein] reductase I: EIB71_03775; enoyl-[acyl-carrier protein] reductase II: EIB71_07930. Alternatively: Hexadecanoyl-[acp] + NADP+ <=> trans-Hexadec-2-enoyl-[acp] + NADPH + H+ (R04970, EC 1.3.1.10, 1.3.1.104). Catalysed by enoyl-[acyl-carrier protein] reductase I: EIB71_03775; enoyl-[acyl-carrier protein] reductase III: EIB71_08845.

[Fatty acid biosynthesis, initiation (module M00082, complete in this genome)]
1) Acetyl-CoA <=> Malonyl-CoA. ATP + Acetyl-CoA + HCO3- <=> ADP + Orthophosphate + Malonyl-CoA (R00742, EC 6.4.1.2). Catalysed by acetyl-CoA carboxylase, biotin carboxylase subunit: accC (EIB71_06930); acetyl-CoA carboxylase carboxyl transferase subunit alpha: EIB71_06965; acetyl-CoA carboxylase carboxyl transferase subunit beta: accD (EIB71_04125); acetyl-CoA carboxylase biotin carboxyl carrier protein: accB (EIB71_06925).
2) Malonyl-CoA => Malonyl-[acyl-carrier protein]. Malonyl-CoA + Acyl-carrier protein <=> CoA + Malonyl-[acyl-carrier protein] (R01626, EC 2.3.1.39). Catalysed by [acyl-carrier-protein] S-malonyltransferase: fabD (EIB71_03395).
3) From the substrate of step 1: Acetyl-CoA => Acetyl-[acyl-carrier protein]. Reaction R01624.
4) Acetyl-[acyl-carrier protein] + Malonyl-[acyl-carrier protein] => Acetoacetyl-[acp]. Reaction R04355 (EIB71_08835, fabF), as in step 1 of module M00083.
- Alternative to steps 3-4: Acetyl-CoA + Malonyl-[acyl-carrier protein] => Acetoacetyl-[acp]. Acetyl-CoA + Malonyl-[acyl-carrier protein] <=> Acetoacetyl-[acp] + CoA + CO2 (R10707, EC 2.3.1.180). Catalysed by 3-oxoacyl-[acyl-carrier-protein] synthase III: EIB71_01275, EIB71_10045.

[Further reactions]
- Hexadecanoic acid => Palmitoyl-CoA. ATP + Hexadecanoic acid + CoA <=> AMP + Palmitoyl-CoA + Diphosphate (R01280, EC 6.2.1.3). Catalysed by long-chain-fatty-acid---CoA ligase: EIB71_02020, EIB71_10795.
- Acyl-[acyl-carrier protein] + Malonyl-[acyl-carrier protein] => 3-Oxoacyl-[acyl-carrier protein]. Acyl-[acyl-carrier protein] + Malonyl-[acyl-carrier protein] <=> 3-Oxoacyl-[acyl-carrier protein] + CO2 + Acyl-carrier protein (R02768, EC 2.3.1.179, 2.3.1.41). Catalysed by 3-oxoacyl-[acyl-carrier-protein] synthase I: EIB71_08835; 3-oxoacyl-[acyl-carrier-protein] synthase II: fabF.
- 3-Oxoacyl-[acyl-carrier protein] <=> (3R)-3-Hydroxyacyl-[acyl-carrier protein]. (3R)-3-Hydroxyacyl-[acyl-carrier protein] + NADP+ <=> 3-Oxoacyl-[acyl-carrier protein] + NADPH + H+ (R02767, EC 1.1.1.100). Catalysed by 3-oxoacyl-[acyl-carrier protein] reductase: fabG, EIB71_09490.
- (3R)-3-Hydroxyacyl-[acyl-carrier protein] <=> trans-2,3-Dehydroacyl-[acyl-carrier protein]. (3R)-3-Hydroxyacyl-[acyl-carrier protein] <=> trans-2,3-Dehydroacyl-[acyl-carrier protein] + H2O (R10208, EC 4.2.1.59). Catalysed by 3-hydroxyacyl-[acyl-carrier-protein] dehydratase: EIB71_08840; UDP-3-O-[3-hydroxymyristoyl] N-acetylglucosamine deacetylase / 3-hydroxyacyl-[acyl-carrier-protein] dehydratase: EIB71_02225.
- trans-2,3-Dehydroacyl-[acyl-carrier protein] <=> Acyl-[acyl-carrier protein]. Acyl-[acyl-carrier protein] + NAD+ <=> trans-2,3-Dehydroacyl-[acyl-carrier protein] + NADH + H+ (R01403, EC 1.3.1.9). Catalysed by enoyl-[acyl-carrier protein] reductase I: EIB71_03775; enoyl-[acyl-carrier protein] reductase II: EIB71_07930.
- trans-2,3-Dehydroacyl-[acyl-carrier protein] <=> Acyl-[acyl-carrier protein]. Acyl-[acyl-carrier protein] + NADP+ <=> trans-2,3-Dehydroacyl-[acyl-carrier protein] + NADPH + H+ (R01404, EC 1.3.1.10, 1.3.1.104). Catalysed by enoyl-[acyl-carrier protein] reductase I: EIB71_03775; enoyl-[acyl-carrier protein] reductase III: EIB71_08845.
- Hexadecanoyl-[acp] + Malonyl-[acyl-carrier protein] => 3-Oxostearoyl-[acp]. Hexadecanoyl-[acp] + Malonyl-[acyl-carrier protein] <=> 3-Oxostearoyl-[acp] + Acyl-carrier protein + CO2 (R07762, EC 2.3.1.179, 2.3.1.41). Catalysed by 3-oxoacyl-[acyl-carrier-protein] synthase I: EIB71_08835; 3-oxoacyl-[acyl-carrier-protein] synthase II: fabF.
- 3-Oxostearoyl-[acp] <=> (3R)-3-Hydroxyoctadecanoyl-[acyl-carrier protein]. 3-Oxostearoyl-[acp] + NADPH + H+ <=> (3R)-3-Hydroxyoctadecanoyl-[acyl-carrier protein] + NADP+ (R07763, EC 1.1.1.100). Catalysed by 3-oxoacyl-[acyl-carrier protein] reductase: fabG, EIB71_09490.
- (3R)-3-Hydroxyoctadecanoyl-[acyl-carrier protein] <=> (2E)-Octadecenoyl-[acp]. (3R)-3-Hydroxyoctadecanoyl-[acyl-carrier protein] <=> (2E)-Octadecenoyl-[acp] + H2O (R07764, EC 2.3.1.-, 4.2.1.-). Catalysed by 3-hydroxyacyl-[acyl-carrier-protein] dehydratase: EIB71_08840.
- (2E)-Octadecenoyl-[acp] <=> Octadecanoyl-[acyl-carrier protein]. (2E)-Octadecenoyl-[acp] + NADH + H+ <=> Octadecanoyl-[acyl-carrier protein] + NAD+ (R07765, EC 1.3.1.9). Catalysed by enoyl-[acyl-carrier protein] reductase I: EIB71_03775; enoyl-[acyl-carrier protein] reductase II: EIB71_07930.
- Octadecanoyl-[acyl-carrier protein] => Oleoyl-[acyl-carrier protein]. Octadecanoyl-[acyl-carrier protein] + 2 Reduced ferredoxin + Oxygen + 2 H+ <=> Oleoyl-[acyl-carrier protein] + 2 Oxidized ferredoxin + 2 H2O (R03370, EC 1.14.19.2). Catalysed by acyl-[acyl-carrier protein] desaturase: EIB71_10235.
- Hexadecanoyl-[acp] => Hexadecenoyl-[acyl-carrier protein]. Hexadecanoyl-[acp] + 2 Reduced ferredoxin + Oxygen + 2 H+ <=> Hexadecenoyl-[acyl-carrier protein] + 2 Oxidized ferredoxin + 2 H2O (R08161, EC 1.14.19.2). Catalysed by acyl-[acyl-carrier protein] desaturase: EIB71_10235.
- Long-chain fatty acid => Long-chain acyl-CoA. ATP + Long-chain fatty acid + CoA <=> AMP + Diphosphate + Long-chain acyl-CoA (R00390, EC 6.2.1.3). Catalysed by long-chain-fatty-acid---CoA ligase: EIB71_02020, EIB71_10795.

[Modules complete in this genome]
- beta-Oxidation, acyl-CoA synthesis (M00086)
- Fatty acid biosynthesis, initiation (M00082)
- Fatty acid biosynthesis, elongation (M00083)
